EMBL GEMs Bacillus farraginis DSM 16013: Citric Acid Cycle
Organism: Bacillus farraginis DSM 16013
11 reactions and 17 genes.
The model file names no subsystems; reactions are grouped by the subsystem or pathway that their identifiers have in BiGG, VMH, KEGG or MetaCyc, so a group may be only a fragment of its pathway.

1. Oxoglutarate dehydrogenase (dihydrolipoamide S-succinyltransferase), EC 2.3.1.61
   CoA + S Succinyldihydrolipoamide => Succinyl-CoA + Dihydrolipoamide  (cytosol)

2. Succinyl-CoA synthetase (ADP-forming), EC 6.2.1.5
   ATP + CoA + Succinate <=> ADP + Phosphate + Succinyl-CoA  (cytosol)
   Genes: WP_058002637.1 and WP_058002638.1

3. Fumarase, EC 4.2.1.2
   Fumarate + H2O <=> L-Malate  (cytosol)
   Genes: WP_058006358.1 or WP_058006841.1

4. Malate dehydrogenase, EC 1.1.1.37
   L-Malate + NAD+ <=> H+ + NADH + Oxaloacetate  (cytosol)
   Genes: WP_058006642.1

5. Citrate synthase, EC 2.3.3.3
   Acetyl-CoA + H2O + Oxaloacetate => Citrate + CoA + H+  (cytosol)
   Genes: WP_058004022.1 or WP_058006644.1

6. Aconitase, EC 4.2.1.3
   Citrate <=> Isocitrate  (cytosol)
   Genes: WP_058003660.1

7. Isocitrate dehydrogenase (NADP), EC 1.1.1.42
   Isocitrate + NADP+ <=> 2-Oxoglutarate + CO2 + NADPH  (cytosol)
   Genes: WP_058006643.1

8. 2-Oxogluterate dehydrogenase, EC 2.3.1.61
   2-Oxoglutarate + CoA + NAD+ => CO2 + NADH + Succinyl-CoA  (cytosol)
   Genes: WP_058002499.1 and WP_058004369.1 and WP_058004370.1

9. 2 oxoglutarate decarboxylase, EC 4.1.1.71
   2-Oxoglutarate + H+ => CO2 + Succinic semialdehyde  (cytosol)
   Genes: WP_058005646.1

10. Malate dehydrogenase (ubiquinone 8 as acceptor)
   L-Malate + Ubiquinone-8 => Oxaloacetate + Ubiquinol-8  (cytosol)
   Genes: WP_058005101.1

11. Succinate dehydrogenase, EC 1.3.5.1
   FADH2 + Fumarate => FAD + Succinate  (cytosol)
   Genes: WP_058006596.1 and WP_058006597.1 and WP_058006598.1